# prl
Organism: Danio rerio

Receptors in cell-cell communication lists:
prlra: listed by CellChatDB, ConnectomeDB2025; PRL signalling; secreted signaling; KEGG: mmu04060; inferred from the human pair; PMID 23192981, 22325776
prlrb: listed by CellChatDB; PRL signalling; secreted signaling; KEGG: mmu04060; PMID 23192981